Glycerol degradation via glycerol kinase pathway in Deinococcus ficus

Class: Polyol metabolism. Proteins placed by automatic annotation (unreviewed entries).

Sub-pathway: sn-glycerol 3-phosphate from glycerol
Step 1 of 1: glycerol kinase (EC 2.7.1.30). Genes: glpK (DFI_14165, A0A221T0D6)
  glycerol + ATP = sn-glycerol 3-phosphate + ADP + H(+) [RHEA:21644]
